MapMan bin: Protein modification > phosphorylation > protein tyrosine phosphatase (PTP) superfamily > PTP phosphatase (LMW)
Species: Helianthus annuus
Database: MapMan bin assignment (PLAZA 5.0)
Identifier: 18.4.24.2
Parent bin: Protein modification > phosphorylation > protein tyrosine phosphatase (PTP) superfamily

Genes assigned to this bin (1):
- HanXRQChr01g0019741
